A KEGG organism pathway
Organism: Pseudomonas gorinensis (Prokaryotes > Bacteria > other Gammaproteobacteria > Pseudomonas)
Projected from a reference pathway through KEGG orthologs, so not all of it need apply to this organism.

[Reaction sequence 1]
(1) 5-Phospho-alpha-D-ribose 1-diphosphate + L-Glutamine => 5-Phosphoribosylamine. 5-Phosphoribosylamine + Diphosphate + L-Glutamate <=> L-Glutamine + 5-Phospho-alpha-D-ribose 1-diphosphate + H2O (R01072, EC 2.4.2.14). Catalysed by amidophosphoribosyltransferase: U771_21900.
(2) 5-Phosphoribosylamine => 5'-Phosphoribosylglycinamide. ATP + 5-Phosphoribosylamine + Glycine <=> ADP + Orthophosphate + 5'-Phosphoribosylglycinamide (R04144, EC 6.3.4.13). Catalysed by phosphoribosylamine---glycine ligase: U771_03480.
(3) 5'-Phosphoribosylglycinamide => 5'-Phosphoribosyl-N-formylglycinamide. 10-Formyltetrahydrofolate + 5'-Phosphoribosylglycinamide <=> Tetrahydrofolate + 5'-Phosphoribosyl-N-formylglycinamide (R04325, EC 2.1.2.2). Catalysed by phosphoribosylglycinamide formyltransferase 1: U771_23420. Alternatively: Formate + ATP + 5'-Phosphoribosylglycinamide <=> ADP + Orthophosphate + 5'-Phosphoribosyl-N-formylglycinamide (R06974, EC 6.3.1.21). Catalysed by phosphoribosylglycinamide formyltransferase 2: purT (U771_26010).
(4) 5'-Phosphoribosyl-N-formylglycinamide => 2-(Formamido)-N1-(5'-phosphoribosyl)acetamidine. ATP + 5'-Phosphoribosyl-N-formylglycinamide + L-Glutamine + H2O <=> ADP + Orthophosphate + 2-(Formamido)-N1-(5'-phosphoribosyl)acetamidine + L-Glutamate (R04463, EC 6.3.5.3). Catalysed by phosphoribosylformylglycinamidine synthase: U771_26075.
(5) 2-(Formamido)-N1-(5'-phosphoribosyl)acetamidine => Aminoimidazole ribotide. ATP + 2-(Formamido)-N1-(5'-phosphoribosyl)acetamidine <=> ADP + Orthophosphate + Aminoimidazole ribotide (R04208, EC 6.3.3.1). Catalysed by phosphoribosylformylglycinamidine cyclo-ligase: U771_23415.
(6) Aminoimidazole ribotide => 5-Carboxyamino-1-(5-phospho-D-ribosyl)imidazole. ATP + Aminoimidazole ribotide + HCO3- <=> ADP + Orthophosphate + 5-Carboxyamino-1-(5-phospho-D-ribosyl)imidazole (R07404, EC 6.3.4.18). Catalysed by 5-(carboxyamino)imidazole ribonucleotide synthase: U771_31285.
(7) 5-Carboxyamino-1-(5-phospho-D-ribosyl)imidazole <=> 1-(5-Phospho-D-ribosyl)-5-amino-4-imidazolecarboxylate (R07405, EC 5.4.99.18). Catalysed by 5-(carboxyamino)imidazole ribonucleotide mutase: U771_31287.
(8) 1-(5-Phospho-D-ribosyl)-5-amino-4-imidazolecarboxylate <=> 1-(5'-Phosphoribosyl)-5-amino-4-(N-succinocarboxamide)-imidazole. ATP + 1-(5-Phospho-D-ribosyl)-5-amino-4-imidazolecarboxylate + L-Aspartate <=> ADP + Orthophosphate + 1-(5'-Phosphoribosyl)-5-amino-4-(N-succinocarboxamide)-imidazole (R04591, EC 6.3.2.6). Catalysed by phosphoribosylaminoimidazole-succinocarboxamide synthase: U771_08495.
(9) 1-(5'-Phosphoribosyl)-5-amino-4-(N-succinocarboxamide)-imidazole <=> 1-(5'-Phosphoribosyl)-5-amino-4-imidazolecarboxamide. 1-(5'-Phosphoribosyl)-5-amino-4-(N-succinocarboxamide)-imidazole <=> Fumarate + 1-(5'-Phosphoribosyl)-5-amino-4-imidazolecarboxamide (R04559, EC 4.3.2.2). Catalysed by adenylosuccinate lyase: U771_20100.
(10) 1-(5'-Phosphoribosyl)-5-amino-4-imidazolecarboxamide => 1-(5'-Phosphoribosyl)-5-formamido-4-imidazolecarboxamide. 10-Formyltetrahydrofolate + 1-(5'-Phosphoribosyl)-5-amino-4-imidazolecarboxamide <=> Tetrahydrofolate + 1-(5'-Phosphoribosyl)-5-formamido-4-imidazolecarboxamide (R04560, EC 2.1.2.3). Catalysed by phosphoribosylaminoimidazolecarboxamide formyltransferase / IMP cyclohydrolase: U771_03485.
(11) 1-(5'-Phosphoribosyl)-5-formamido-4-imidazolecarboxamide <=> IMP. IMP + H2O <=> 1-(5'-Phosphoribosyl)-5-formamido-4-imidazolecarboxamide (R01127, EC 3.5.4.10). Catalysed by phosphoribosylaminoimidazolecarboxamide formyltransferase / IMP cyclohydrolase: U771_03485.

[Reaction sequence 2 (genes listed for only part of it)]
(1) AMP => IMP. Reaction R00181. No gene is listed for this step.
(2) IMP => Inosine. IMP + H2O <=> Inosine + Orthophosphate (R01126, EC 3.1.3.5, 3.1.3.-). Catalysed by 5'-nucleotidase: U771_09615; 5'/3'-nucleotidase: U771_07645; GMP/IMP 5'-nucleotidase: U771_01660.
(3) From the substrate of step 1: AMP => Adenosine. AMP + H2O <=> Adenosine + Orthophosphate (R00183, EC 3.1.3.5). Catalysed by 5'-nucleotidase: U771_09615; 5'/3'-nucleotidase: U771_07645.
(4) Adenosine => Inosine. Adenosine + H2O <=> Inosine + Ammonia (R01560, EC 3.5.4.4). Catalysed by purine-nucleoside/S-methyl-5'-thioadenosine phosphorylase / adenosine deaminase: U771_03905, U771_04450.
(5) Inosine <=> Hypoxanthine. Inosine + Orthophosphate <=> Hypoxanthine + alpha-D-Ribose 1-phosphate (R01863, EC 2.4.2.1). Catalysed by purine-nucleoside/S-methyl-5'-thioadenosine phosphorylase / adenosine deaminase: U771_03905, U771_04450; purine/pyrimidine-nucleoside phosphorylase: U771_22905.
(6) Hypoxanthine => Xanthine. Hypoxanthine + NAD+ + H2O <=> Xanthine + NADH + H+ (R01768, EC 1.17.1.4). Catalysed by xanthine dehydrogenase YagR molybdenum-binding subunit: U771_27535; xanthine dehydrogenase YagS FAD-binding subunit: U771_27540; xanthine dehydrogenase small subunit: U771_23865; xanthine dehydrogenase large subunit: U771_23870; xanthine dehydrogenase YagT iron-sulfur-binding subunit: U771_27545.
(7) Xanthine => Urate. Xanthine + NAD+ + H2O <=> Urate + NADH + H+ (R02103, EC 1.17.1.4). Catalysed by xanthine dehydrogenase YagR molybdenum-binding subunit: U771_27535; xanthine dehydrogenase YagS FAD-binding subunit: U771_27540; xanthine dehydrogenase small subunit: U771_23865; xanthine dehydrogenase large subunit: U771_23870; xanthine dehydrogenase YagT iron-sulfur-binding subunit: U771_27545.

[Reaction sequence 3]
(1) IMP => Xanthosine 5'-phosphate. IMP + NAD+ + H2O <=> Xanthosine 5'-phosphate + NADH + H+ (R01130, EC 1.1.1.205). Catalysed by IMP dehydrogenase: U771_26185.
(2) Xanthosine 5'-phosphate => GMP. ATP + Xanthosine 5'-phosphate + Ammonia <=> AMP + Diphosphate + GMP (R01230, EC 6.3.5.2). Catalysed by GMP synthase (glutamine-hydrolysing): guaA (U771_26180). Alternatively: ATP + Xanthosine 5'-phosphate + L-Glutamine + H2O <=> AMP + Diphosphate + GMP + L-Glutamate (R01231, EC 6.3.5.2). Catalysed by GMP synthase (glutamine-hydrolysing): guaA.
(3) GMP <=> GDP. ATP + GMP <=> ADP + GDP (R00332, EC 2.7.4.8). Catalysed by guanylate kinase: U771_30960.
(4) GDP <=> GTP. ATP + GDP <=> ADP + GTP (R00330, EC 2.7.4.6). Catalysed by nucleoside-diphosphate kinase: U771_26280.

[Reaction sequence 4]
(1) IMP => N6-(1,2-Dicarboxyethyl)-AMP. GTP + IMP + L-Aspartate <=> GDP + Orthophosphate + N6-(1,2-Dicarboxyethyl)-AMP (R01135, EC 6.3.4.4). Catalysed by adenylosuccinate synthase: U771_03050.
(2) N6-(1,2-Dicarboxyethyl)-AMP => AMP. N6-(1,2-Dicarboxyethyl)-AMP <=> Fumarate + AMP (R01083, EC 4.3.2.2). Catalysed by adenylosuccinate lyase: U771_20100.
(3) AMP <=> ADP. ATP + AMP <=> 2 ADP (R00127, EC 2.7.4.3). Catalysed by adenylate kinase: U771_07360.
(4) ADP <=> ATP. ATP + NDP <=> ADP + Nucleoside triphosphate (R00331, EC 2.7.4.6). Catalysed by nucleoside-diphosphate kinase: U771_26280.

[Reaction sequence 5]
(1) ADP => dADP. dADP + Thioredoxin disulfide + H2O <=> Thioredoxin + ADP (R02017, EC 1.17.4.1). Catalysed by ribonucleoside-diphosphate reductase alpha chain: U771_24575; ribonucleoside-diphosphate reductase beta chain: U771_24790, U771_14775.
(2) dADP <=> dATP. ATP + dADP <=> ADP + dATP (R01137, EC 2.7.4.6). Catalysed by nucleoside-diphosphate kinase: U771_26280.
(3) New starting compound: GDP => dGDP. dGDP + Thioredoxin disulfide + H2O <=> GDP + Thioredoxin (R02019, EC 1.17.4.1). Catalysed by ribonucleoside-diphosphate reductase alpha chain: U771_24575; ribonucleoside-diphosphate reductase beta chain: U771_24790, U771_14775.
(4) dGDP <=> dGTP. ATP + dGDP <=> ADP + dGTP (R01857, EC 2.7.4.6). Catalysed by nucleoside-diphosphate kinase: U771_26280.
(5) New starting compound: CDP => dCDP. dCDP + Thioredoxin disulfide + H2O <=> Thioredoxin + CDP (R02024, EC 1.17.4.1). Catalysed by ribonucleoside-diphosphate reductase alpha chain: U771_24575; ribonucleoside-diphosphate reductase beta chain: U771_24790, U771_14775.
(6) dCDP => dCTP. ATP + dCDP <=> ADP + dCTP (R02326, EC 2.7.4.6). Catalysed by nucleoside-diphosphate kinase: U771_26280.
(7) New starting compound: UDP => dUDP. dUDP + Thioredoxin disulfide + H2O <=> Thioredoxin + UDP (R02018, EC 1.17.4.1). Catalysed by ribonucleoside-diphosphate reductase alpha chain: U771_24575; ribonucleoside-diphosphate reductase beta chain: U771_24790, U771_14775.
(8) dUDP => dUTP. ATP + dUDP <=> ADP + dUTP (R02331, EC 2.7.4.6). Catalysed by nucleoside-diphosphate kinase: U771_26280.

[Reaction sequence 6]
(1) GMP => Guanosine. GMP + H2O <=> Guanosine + Orthophosphate (R01227, EC 3.1.3.5, 3.1.3.-). Catalysed by 5'-nucleotidase: U771_09615; 5'/3'-nucleotidase: U771_07645; GMP/IMP 5'-nucleotidase: U771_01660.
(2) Guanosine <=> Guanine. Guanosine + Orthophosphate <=> Guanine + alpha-D-Ribose 1-phosphate (R02147, EC 2.4.2.1). Catalysed by purine-nucleoside/S-methyl-5'-thioadenosine phosphorylase / adenosine deaminase: U771_03905, U771_04450; purine/pyrimidine-nucleoside phosphorylase: U771_22905.
(3) Guanine => Xanthine. Guanine + H2O <=> Xanthine + Ammonia (R01676, EC 3.5.4.3). Catalysed by guanine deaminase: U771_23880.
(4) Xanthine => Urate. Reaction R02103 (U771_27535, U771_27540, U771_23865, U771_23870, U771_27545), as in step 7 of reaction sequence 2.

[Reaction sequence 7 (genes listed for only part of it)]
(1) Xanthine => Urate. Reaction R02103 (U771_27535, U771_27540, U771_23865, U771_23870, U771_27545), as in step 7 of reaction sequence 2.
(2) Urate => 5-Hydroxyisourate. Reaction R02106 or R09514. No gene is listed for this step.
(3) 5-Hydroxyisourate => 5-Hydroxy-2-oxo-4-ureido-2,5-dihydro-1H-imidazole-5-carboxylate. 5-Hydroxyisourate + H2O <=> 5-Hydroxy-2-oxo-4-ureido-2,5-dihydro-1H-imidazole-5-carboxylate (R06601, EC 3.5.2.17). Catalysed by 5-hydroxyisourate hydrolase: U771_22720.
(4) 5-Hydroxy-2-oxo-4-ureido-2,5-dihydro-1H-imidazole-5-carboxylate => (S)-Allantoin. 5-Hydroxy-2-oxo-4-ureido-2,5-dihydro-1H-imidazole-5-carboxylate <=> (S)-Allantoin + CO2 (R06604, EC 4.1.1.97). Catalysed by 2-oxo-4-hydroxy-4-carboxy-5-ureidoimidazoline decarboxylase: U771_22730.
(5) (S)-Allantoin <=> Allantoate. (S)-Allantoin + H2O <=> Allantoate (R02425, EC 3.5.2.5). Catalysed by allantoinase: U771_22725.
(6) Allantoate <=> Urea. Allantoate + H2O <=> (S)-Ureidoglycolate + Urea (R02422, EC 3.5.3.4). Catalysed by allantoicase: U771_22735.

[Further reactions]
  D-Ribose 5-phosphate => 5-Phospho-alpha-D-ribose 1-diphosphate. ATP + D-Ribose 5-phosphate <=> AMP + 5-Phospho-alpha-D-ribose 1-diphosphate (R01049, EC 2.7.6.1). Catalysed by ribose-phosphate pyrophosphokinase: U771_04200.
  1-(5'-Phosphoribosyl)-5-amino-4-imidazolecarboxamide <=> 5-Amino-4-imidazolecarboxyamide. 1-(5'-Phosphoribosyl)-5-amino-4-imidazolecarboxamide + Diphosphate <=> 5-Amino-4-imidazolecarboxyamide + 5-Phospho-alpha-D-ribose 1-diphosphate (R04378, EC 2.4.2.7). Catalysed by adenine phosphoribosyltransferase: U771_23775.
  AMP => Adenine. AMP + H2O <=> Adenine + D-Ribose 5-phosphate (R00182, EC 3.2.2.4). Catalysed by AMP nucleosidase: U771_27750; pyrimidine/purine-5'-nucleotide nucleosidase: U771_09150.
  Adenine => Hypoxanthine. Adenine + H2O <=> Hypoxanthine + Ammonia (R01244, EC 3.5.4.2). Catalysed by adenine deaminase: U771_03675.
  Hypoxanthine => IMP. IMP + Diphosphate <=> Hypoxanthine + 5-Phospho-alpha-D-ribose 1-diphosphate (R01132, EC 2.4.2.8). Catalysed by hypoxanthine phosphoribosyltransferase: U771_05710.
  dAMP <=> dADP. ATP + dAMP <=> ADP + dADP (R01547, EC 2.7.4.3). Catalysed by adenylate kinase: U771_07360.
  dAMP <=> Deoxyadenosine. dAMP + H2O <=> Deoxyadenosine + Orthophosphate (R02088, EC 3.1.3.5). Catalysed by 5'-nucleotidase: U771_09615; 5'/3'-nucleotidase: U771_07645.
  AMP <=> Adenine. AMP + Diphosphate <=> Adenine + 5-Phospho-alpha-D-ribose 1-diphosphate (R00190, EC 2.4.2.7). Catalysed by adenine phosphoribosyltransferase: U771_23775.
  Adenosine <=> Adenine. Adenosine + Orthophosphate <=> Adenine + alpha-D-Ribose 1-phosphate (R01561, EC 2.4.2.1). Catalysed by purine-nucleoside/S-methyl-5'-thioadenosine phosphorylase / adenosine deaminase: U771_03905, U771_04450; purine/pyrimidine-nucleoside phosphorylase: U771_22905.
  Xanthine => Xanthosine 5'-phosphate. Xanthosine 5'-phosphate + Diphosphate <=> Xanthine + 5-Phospho-alpha-D-ribose 1-diphosphate (R02142, EC 2.4.2.22, 2.4.2.8). Catalysed by hypoxanthine phosphoribosyltransferase: U771_05710; xanthine phosphoribosyltransferase: U771_30815.
  Xanthosine 5'-phosphate => Xanthosine. Xanthosine 5'-phosphate + H2O <=> Xanthosine + Orthophosphate (R02719, EC 3.1.3.5). Catalysed by 5'-nucleotidase: U771_09615; 5'/3'-nucleotidase: U771_07645.
  Xanthosine <=> Xanthine. Xanthosine + Orthophosphate <=> Xanthine + alpha-D-Ribose 1-phosphate (R02297, EC 2.4.2.1). Catalysed by purine/pyrimidine-nucleoside phosphorylase: U771_22905.
  (S)-Allantoin <=> (R)(-)-Allantoin (R03925, EC 5.1.99.3). Catalysed by allantoin racemase: U771_24140.
  (S)-Ureidoglycolate <=> Urea + Glyoxylate. (S)-Ureidoglycolate <=> Glyoxylate + Urea (R00776, EC 4.3.2.3). Catalysed by ureidoglycolate lyase: U771_22740.
  Urea => HCO3- + Ammonia. Urea + 2 H2O <=> HCO3- + 2 Ammonia (R13420, EC 3.5.1.5). Catalysed by urease subunit alpha: ureC (U771_03325); urease subunit beta: ureB (U771_03330); urease subunit gamma: ureA (U771_03345).
  Carbamoyl phosphate => HCO3- + Ammonia. ATP + Ammonia + HCO3- <=> ADP + Carbamoyl phosphate + H2O (R00150, EC 2.7.2.2). Catalysed by carbamate kinase: U771_25370.
  P1,P4-Bis(5'-adenosyl)tetraphosphate => ADP. P1,P4-Bis(5'-adenosyl)tetraphosphate + H2O <=> 2 ADP (R00125, EC 3.6.1.41). Catalysed by bis(5'-nucleosyl)-tetraphosphatase (symmetrical): U771_28860.
  ATP => AMP. ATP + H2O <=> AMP + Diphosphate (R00087, EC 3.6.1.9). Catalysed by nucleoside triphosphate diphosphatase: U771_23455.
  ATP => 3',5'-Cyclic AMP. ATP <=> 3',5'-Cyclic AMP + Diphosphate (R00089, EC 4.6.1.1). Catalysed by adenylate cyclase, class 1: U771_30700.
  3',5'-Cyclic AMP => AMP. 3',5'-Cyclic AMP + H2O <=> AMP (R00191, EC 3.1.4.53). Catalysed by 3',5'-cyclic-AMP phosphodiesterase: U771_02915, U771_19030.
  ATP => dATP. ATP + Formate <=> dATP + CO2 + H2O (R11634, EC 1.1.98.6). Catalysed by ribonucleoside-triphosphate reductase (formate): U771_13940.
  Guanine => GMP. GMP + Diphosphate <=> Guanine + 5-Phospho-alpha-D-ribose 1-diphosphate (R01229, EC 2.4.2.22, 2.4.2.8). Catalysed by hypoxanthine phosphoribosyltransferase: U771_05710; xanthine phosphoribosyltransferase: U771_30815.
  dGTP => dGMP. dGTP + H2O <=> dGMP + Diphosphate (R01855, EC 3.6.1.-). Catalysed by XTP/dITP diphosphohydrolase: U771_29875.
  dGMP <=> Deoxyguanosine. dGMP + H2O <=> Deoxyguanosine + Orthophosphate (R01968, EC 3.1.3.5). Catalysed by 5'-nucleotidase: U771_09615; 5'/3'-nucleotidase: U771_07645.
  dGMP <=> dGDP. ATP + dGMP <=> ADP + dGDP (R02090, EC 2.7.4.8). Catalysed by guanylate kinase: U771_30960.
  N6-Succino-2-amino-2'-deoxyadenylate => dZMP. N6-Succino-2-amino-2'-deoxyadenylate <=> dZMP + Fumarate (R12851, EC 4.3.2.2). Catalysed by adenylosuccinate lyase: U771_20100.
  dZMP => dZDP. dZMP + ATP <=> dZDP + ADP (R12852, EC 2.7.4.8). Catalysed by guanylate kinase: U771_30960.
  dZDP => dZTP. dZDP + ATP <=> dZTP + ADP (R12853, EC 2.7.4.6). Catalysed by nucleoside-diphosphate kinase: U771_26280.
  dGTP => Deoxyguanosine. dGTP + H2O <=> Deoxyguanosine + Triphosphate (R01856, EC 3.1.5.1). Catalysed by dGTPase: U771_09775.
  GTP => GMP. GTP + H2O <=> GMP + Diphosphate (R00426, EC 3.6.1.9). Catalysed by nucleoside triphosphate diphosphatase: U771_23455.
  GTP => Guanosine 3'-diphosphate 5'-triphosphate. ATP + GTP <=> AMP + Guanosine 3'-diphosphate 5'-triphosphate (R00429, EC 2.7.6.5). Catalysed by GTP pyrophosphokinase: U771_23460; GTP diphosphokinase / guanosine-3',5'-bis(diphosphate) 3'-diphosphatase: U771_30970; GTP pyrophosphokinase: U771_14960.
  Guanosine 3'-diphosphate 5'-triphosphate <=> Guanosine 3',5'-bis(diphosphate). Guanosine 3'-diphosphate 5'-triphosphate + H2O <=> Guanosine 3',5'-bis(diphosphate) + Orthophosphate (R03409, EC 3.6.1.11, 3.6.1.40). Catalysed by exopolyphosphatase / guanosine-5'-triphosphate,3'-diphosphate pyrophosphatase: U771_30550.
  Guanosine 3',5'-bis(diphosphate) <=> GDP. Guanosine 3',5'-bis(diphosphate) + H2O <=> GDP + Diphosphate (R00336, EC 3.1.7.2). Catalysed by GTP diphosphokinase / guanosine-3',5'-bis(diphosphate) 3'-diphosphatase: U771_30970.
  GTP => 3',5'-Cyclic GMP. GTP <=> 3',5'-Cyclic GMP + Diphosphate (R00434, EC 4.6.1.1). Catalysed by adenylate cyclase, class 1: U771_30700.
  GTP => dGTP. GTP + Formate <=> dGTP + CO2 + H2O (R11633, EC 1.1.98.6). Catalysed by ribonucleoside-triphosphate reductase (formate): U771_13940.
  IDP <=> ITP. ATP + IDP <=> ADP + ITP (R00722, EC 2.7.4.6). Catalysed by nucleoside-diphosphate kinase: U771_26280.
  ITP => IMP. ITP + H2O <=> IMP + Diphosphate (R00720, EC 3.6.1.66). Catalysed by XTP/dITP diphosphohydrolase: U771_29875; nucleoside triphosphate diphosphatase: U771_23455.
  ADP-ribose => D-Ribose 5-phosphate. ADP-ribose + H2O <=> AMP + D-Ribose 5-phosphate (R01054, EC 3.6.1.13, 3.6.1.-). Catalysed by ADP-ribose diphosphatase: U771_02905; ADP compounds hydrolase: U771_01665.
  alpha-D-Ribose 1-phosphate <=> D-Ribose 5-phosphate (R01057, EC 5.4.2.2). Catalysed by phosphoglucomutase: U771_17080; phosphomannomutase / phosphoglucomutase: U771_30920.
  XTP => Xanthosine 5'-phosphate. XTP + H2O <=> Xanthosine 5'-phosphate + Diphosphate (R02720, EC 3.6.1.66). Catalysed by XTP/dITP diphosphohydrolase: U771_29875.
  dIDP <=> dITP. ATP + dIDP <=> ADP + dITP (R03530, EC 2.7.4.6). Catalysed by nucleoside-diphosphate kinase: U771_26280.
  dITP => 2'-Deoxyinosine 5'-phosphate. dITP + H2O <=> 2'-Deoxyinosine 5'-phosphate + Diphosphate (R03531, EC 3.6.1.66). Catalysed by XTP/dITP diphosphohydrolase: U771_29875.
  3'-AMP => Adenosine. 3'-AMP + H2O <=> Adenosine + Orthophosphate (R01562, EC 3.1.3.6). Catalysed by 5'/3'-nucleotidase: U771_07645.
  Guanosine 3'-phosphate => Guanosine. Guanosine 3'-phosphate + H2O <=> Guanosine + Orthophosphate (R02148, EC 3.1.3.6). Catalysed by 5'/3'-nucleotidase: U771_07645.
  Sulfate => Adenylyl sulfate. ATP + Sulfate <=> Diphosphate + Adenylyl sulfate (R00529, EC 2.7.7.4). Catalysed by bifunctional enzyme CysN/CysC: U771_04345; sulfate adenylyltransferase subunit 2: U771_04340.
  Adenylyl sulfate => 3'-Phosphoadenylyl sulfate. ATP + Adenylyl sulfate <=> ADP + 3'-Phosphoadenylyl sulfate (R00509, EC 2.7.1.25). Catalysed by adenylylsulfate kinase: U771_00960; bifunctional enzyme CysN/CysC: U771_04345.

[Compounds on the reference map, across all species]
ATP; ADP; CO2; Ammonia; AMP; GDP; Glycine; DNA; GTP; RNA; Glyoxylate; 3'-Phosphoadenylyl sulfate; Adenosine 3',5'-bisphosphate; Sulfate; L-Glutamine; ITP; Urea; IDP; D-Ribose 5-phosphate; 5-Phospho-alpha-D-ribose 1-diphosphate; IMP; dATP; GMP; Adenine; Carbamoyl phosphate; dADP; Oxalate; Adenosine; Adenylyl sulfate; Guanine; Hypoxanthine; dGTP; HCO3-; Inosine; ADP-ribose; Deoxyguanosine; dAMP; dGDP; dGMP; Urate; Xanthine; Guanosine; Allantoate; Deoxyadenosine; 3',5'-Cyclic AMP; (S)-Ureidoglycolate; alpha-D-Ribose 1-phosphate; Xanthosine 5'-phosphate; XTP; Oxalureate; 3',5'-Cyclic GMP; Guanosine 3',5'-bis(diphosphate); P1,P4-Bis(5'-adenosyl)tetraphosphate; P1,P4-Bis(5'-guanosyl) tetraphosphate; dIDP; dITP; 3'-AMP; Oxamate; Xanthosine; (S)-Ureidoglycine; (R)(-)-Allantoin; (S)-Allantoin; 2',3'-Cyclic AMP; N-Formiminoglycine; 5-Phosphoribosylamine; Aminoimidazole ribotide; Adenosine tetraphosphate; Inosine 5'-tetraphosphate; N6-(1,2-Dicarboxyethyl)-AMP; 5'-Phosphoribosylglycinamide; 5-Amino-4-imidazolecarboxyamide; 5'-Phosphoribosyl-N-formylglycinamide; P1,P4-Bis(5'-xanthosyl) tetraphosphate; Guanosine 3'-diphosphate 5'-triphosphate; 2-(Formamido)-N1-(5'-phosphoribosyl)acetamidine; 1-(5'-Phosphoribosyl)-5-amino-4-imidazolecarboxamide; 1-(5'-Phosphoribosyl)-5-formamido-4-imidazolecarboxamide; 1-(5-Phospho-D-ribosyl)-5-amino-4-imidazolecarboxylate; 1-(5'-Phosphoribosyl)-5-amino-4-(N-succinocarboxamide)-imidazole; 5-Aminoimidazole; Deoxyinosine; Urate-3-ribonucleoside; 5-Ureido-4-imidazole carboxylate; 5-Amino-4-imidazole carboxylate; Acetyl adenylate; Guanosine 3'-phosphate; 2',3'-Cyclic GMP; Imidazolone; 2'-Deoxyinosine 5'-phosphate; P1,P3-Bis(5'-adenosyl) triphosphate; 5'-Benzoylphosphoadenosine; 5'-Butyrylphosphoinosine; 5-Hydroxyisourate; 5-Hydroxy-2-oxo-4-ureido-2,5-dihydro-1H-imidazole-5-carboxylate; 5-Carboxyamino-1-(5-phospho-D-ribosyl)imidazole; N6-Succino-2-amino-2'-deoxyadenylate; dZMP; dZDP; dZTP; 8-Hydroxyadenine; 2,8-Dihydroxyadenine

The pathway described above: Purine metabolism - Pseudomonas gorinensis
KEGG pathway psk00230
Class: Metabolism > Nucleotide metabolism

[Modules complete in this genome]
  De novo purine biosynthesis, PRPP + glutamine => IMP (M00048)
  Adenine ribonucleotide biosynthesis, IMP => ADP,ATP (M00049)
  Guanine ribonucleotide biosynthesis, IMP => GDP,GTP (M00050)
  Deoxyribonucleotide biosynthesis, ADP/GDP/CDP/UDP => dATP/dGTP/dCTP/dUTP (M00053)
  PRPP biosynthesis, ribose-5P => PRPP (M00005)
  Guanine ribonucleotide degradation, GMP => Urate (M00959)
  Adenine ribonucleotide degradation, AMP => Urate (M00958)

[Related pathways]
  Pentose phosphate pathway; Arginine biosynthesis; Alanine, aspartate and glutamate metabolism; Glycine, serine and threonine metabolism; Histidine metabolism; Glyoxylate and dicarboxylate metabolism; Thiamine metabolism; Riboflavin metabolism; Folate biosynthesis
